Organism: Mesoflavibacter profundi YC1039, genome GCF_014764305.1 (Bacteroidota); 1 of 27 orthologous groups of one pathway present.

- PilF, Type IV pilus assembly pilotin PilF, contains TPR repeats (COG3063): IFB02_RS03690 (WP_106686860.1, 441 aa), IFB02_RS05240 (WP_106688011.1, 454 aa)
Not found in this genome: EpsS (COG6003), FimT (COG4970), GspC (COG3031), GspD (COG1450), GspE (COG2804), GspF (COG1459), GspL (COG4972), GspM (COG3166), GspN (COG6001), GspO (COG1989), GspO (COG2165), GspS (COG6002), ComE (COG4796), PulJ (COG4795), PilO (COG3167), FimV (COG3170), PilA (COG4969), PilE (COG4968), PilJ (COG6004), PilT (COG2805), PilV (COG4967), PilW (COG4966), PilX (COG4726), PilY1 (COG3419), PilX2 (COG6006), PilY2 (COG6005)

Pathway or system: Type II secretion/Type IV pili.
